Urea cycle in Dyella monticola

Class: Nitrogen metabolism. Proteins placed by automatic annotation (unreviewed entries).

Sub-pathway: L-ornithine and urea from L-arginine
Step 1 of 1: arginase (EC 3.5.3.1). Genes: rocF (DWU98_06860, A0A370X3E5)
  L-arginine + H2O = urea + L-ornithine [RHEA:20569]
